Phenylalanine metabolism in Actinomyces hongkongensis HKU8
Subsystem of AGORA2 Actinomyces hongkongensis HKU8, a genome-scale metabolic model of Actinomyces hongkongensis HKU8, version 2.01. It holds 8 reactions and 7 genes.

1. 3-dehydroquinate synthase (DHQS), EC 4.2.3.4
   2-Dehydro-3-deoxy-D-arabino-heptonate 7-phosphate → 3-Dehydroquinate + phosphate  (cytosol)
   Genes: BH719_RS00405

2. L-arogenate:2-oxoglutarate aminotransferase (LARGNAT), EC 2.6.1.57
   L-Arogenate + Oxaloacetate ⇌ L-aspartate + Prephenate  (cytosol)
   Genes: BH719_RS06010

3. prephenate dehydratase (PPNDH), EC 4.2.1.51
   H+ + Prephenate → CO2 + H2O + keto-phenylpyruvate  (cytosol)
   Genes: BH719_RS06130

4. Phenylalanine Transaminase (PHETA1), EC 2.6.1.1, 2.6.1.42, 2.6.1.5, 2.6.1.57, 2.6.1.58, 2.6.1.9
   2-Oxoglutarate + L-phenylalanine ⇌ L-glutamate + keto-phenylpyruvate  (cytosol)
   Genes: unknown gene and BH719_RS06010

5. shikimate dehydrogenase (SHK3Dr), EC 1.1.1.25
   3-Dehydroshikimate + H+ + NADPH ⇌ NADP+ + Shikimate  (cytosol)
   Genes: BH719_RS00965

6. shikimate kinase (SHKK), EC 2.7.1.71
   ATP + Shikimate → ADP + H+ + Shikimate 5-phosphate  (cytosol)
   Genes: BH719_RS00410

7. 3-phosphoshikimate 1-carboxyvinyltransferase (PSCVT), EC 2.5.1.19
   Phosphoenolpyruvate + Shikimate 5-phosphate ⇌ 5-O-(1-Carboxyvinyl)-3-phosphoshikimate + phosphate  (cytosol)
   Genes: BH719_RS03225

8. chorismate synthase (CHORS), EC 4.2.3.5
   5-O-(1-Carboxyvinyl)-3-phosphoshikimate → chorismate + phosphate  (cytosol)
   Genes: BH719_RS00400

Genes: BH719_RS00400, BH719_RS00405, BH719_RS06010, BH719_RS06130, BH719_RS03225, BH719_RS00965, BH719_RS00410